# Putative deoxyribose-phosphate aldolase (Deoxyribose-phosphate aldolase, Dera, UniProt F1M1H0)

Organism: Rattus norvegicus

## Reactions catalysed
D-Glyceraldehyde 3-phosphate + Acetaldehyde <=> Deoxyribose 5-phosphate